Lipoprotein biosynthesis (signal peptide cleavage) in Succinivibrio dextrinosolvens

Class: Protein modification. Proteins placed by automatic annotation (unreviewed entries).

Other members. Genes: lspA (SAMN04487865_105512, A0A662ZBH0)
